# Secondary metabolism > phenolics

Organism: Brassica rapa
Source: MapMan bin assignment (PLAZA 5.0)

Secondary metabolism > phenolics > p-coumaroyl-CoA biosynthesis (29):
- BraA08t32133Z
- BraA05t21638Z
- BraA07t30902Z
- BraA05t20849Z
- BraA06t24346Z
- BraA05t20651Z
- BraA07t32029Z
- BraA09t41499Z
- BraA07t29836Z
- BraA05t21635Z
- BraA03t10983Z
- BraA04t16324Z
- BraA03t11675Z
- BraA05t20423Z
- BraA05t21636Z
- BraA05t22672Z
- BraA04t17848Z
- BraA03t13367Z
- BraA05t19409Z
- BraA09t40092Z
- BraA06t23246Z
- BraA04t17849Z
- BraA04t17217Z
- BraA03t13366Z
- BraA03t10982Z
- BraA04t17220Z
- BraA04t18313Z
- BraA09t40657Z
- BraA05t19846Z

Secondary metabolism > phenolics > flavonoid biosynthesis (50):
BraA01t00419Z, BraA01t00420Z, BraA01t00421Z, BraA01t01358Z, BraA01t02757Z, BraA01t03190Z, BraA02t04897Z, BraA02t05198Z, BraA02t05356Z, BraA02t06383Z, BraA02t08745Z, BraA02t08760Z, BraA02t08991Z, BraA02t09210Z, BraA02t09211Z, BraA03t09960Z, BraA03t11118Z, BraA03t13677Z, BraA03t13929Z, BraA03t15453Z, BraA04t18048Z, BraA04t18113Z, BraA05t20187Z, BraA06t23466Z, BraA06t23676Z,
BraA06t25028Z, BraA06t25971Z, BraA06t25972Z, BraA06t26459Z, BraA07t28318Z, BraA07t29921Z, BraA07t30601Z, BraA08t32819Z, BraA08t33668Z, BraA08t33669Z, BraA08t33670Z, BraA08t34831Z, BraA08t35500Z, BraA08t35575Z, BraA08t35614Z, BraA09t36485Z, BraA09t37608Z, BraA09t39619Z, BraA09t39887Z, BraA09t40267Z, BraA09t40985Z, BraA10t44510Z, BraA10t44859Z, BraA10t44913Z, BraA10t45137Z

Secondary metabolism > phenolics > coumarin biosynthesis (1):
- BraA09t39257Z

Identifier: 9.2
Parent bin: Secondary metabolism
Child terms with annotated genes: Secondary metabolism > phenolics > p-coumaroyl-CoA biosynthesis (29); Secondary metabolism > phenolics > flavonoid biosynthesis (50); Secondary metabolism > phenolics > coumarin biosynthesis (1)
